AGORA2 Pirellula staleyi DSM 6068: genome-scale metabolic model of Pirellula staleyi DSM 6068 (version 2.01)
AGORA2 reconstructs the metabolism of human-associated microbes: drafts from KBase/ModelSEED refined with the DEMETER pipeline (Heinken et al. 2023, PMID 36658342).

The model has 1269 reactions, 1185 metabolites and 621 genes. Metabolites by compartment: cytoplasm 969, extracellular 108, periplasm 108.
Reactions are grouped by the subsystem they have in other AGORA2 strains.

Subsystems (reactions, genes):
- Transport, periplasmatic: 218, 0
- Glycerophospholipid metabolism: 144, 18
- Fatty acid synthesis: 119, 28
- Exchange/demand reaction: 118, 107
- Nucleotide interconversion: 44, 31
- Lipopolysaccharide biosynthesis: 30, 12
- Glycolysis/gluconeogenesis: 28, 28
- Cell wall biosynthesis: 26, 9
- Valine, leucine, and isoleucine metabolism: 25, 18
- Methionine and cysteine metabolism: 23, 15
- Glycine, serine, alanine, and threonine metabolism: 20, 32
- Pentose phosphate pathway: 20, 21
- Arginine and proline metabolism: 19, 17
- Folate metabolism: 19, 18
- Peptide metabolism: 18, 6
- Respiration: 17, 9
- Pyruvate metabolism: 16, 19
- Terpenoid backbone biosynthesis: 16, 10
- Glyoxylate and dicarboxylate metabolism: 16, 12
- NAD metabolism: 15, 9
- Aminosugar metabolism: 14, 19
- Citric acid cycle: 14, 15
- Fructose and mannose metabolism: 14, 8
- Ubiquinone and other terpenoid-quinone biosynthesis: 12, 0
- Vitamin B12 metabolism: 11, 3
- Purine synthesis: 11, 11
- Histidine metabolism: 11, 13
- Pentose and glucuronate interconversions: 10, 6
- CoA synthesis: 10, 9
- Vitamin B2 metabolism: 10, 6
- Phenylalanine metabolism: 10, 10
- Heme synthesis: 10, 9
- Purine catabolism: 9, 9
- Tryptophan metabolism: 9, 11
- Pyrimidine synthesis: 9, 15
- Fatty acid oxidation: 8, 10
- Alanine and aspartate metabolism: 8, 9
- Thiamine metabolism: 8, 13
- Starch and sucrose metabolism: 8, 4
- Glutamate metabolism: 8, 8
- Vitamin B6 metabolism: 6, 6
- Propanoate metabolism: 6, 9
- Glutathione metabolism: 5, 8
- Urea cycle: 5, 4
- Biotin metabolism: 5, 6
- Pyrimidine catabolism: 5, 4
- Galactose metabolism: 5, 5
- Plant polysaccharide degradation: 5, 0
- Inositol phosphate metabolism: 5, 10
- Unassigned: 5, 3
- Tyrosine metabolism: 4, 6
- Methane metabolism: 4, 6
- Beta-alanine metabolism: 4, 4
- Nucleotide salvage pathway: 4, 3
- Lysine metabolism: 4, 4
- Cholesterol metabolism: 4, 3
- Others: 4, 4
- Sulfur metabolism: 4, 7
- Butanoate metabolism: 3, 4
- Drug metabolism: 3, 1
- Porphyrin and chlorophyll metabolism: 3, 1
- ROS detoxification: 3, 4
- Nucleotide sugar metabolism: 2, 2
- tRNA Charging: 2, 2
- Tetrahydrobiopterin metabolism: 2, 2
- Benzoate degradation: 2, 2
- Carbon fixation pathways in prokaryotes: 1, 2
- Aminobenzoate degradation: 1, 4
- Phosphonate and phosphinate metabolism: 1, 1
- Nitrogen metabolism: 1, 1
- Miscellaneous: 1, 2
- Biosynthesis of siderophore group nonribosomal peptides: 1, 1
- Aminophosphonate metabolism: 1, 1
- Oxidative phosphorylation: 1, 1
- Lipoate metabolism: 1, 2
- Reactions with no subsystem: 1, 0